Histidine metabolism - Aquimarina muelleri
KEGG pathway amue00340
Organism: Aquimarina muelleri (Prokaryotes > Bacteria > Bacteroidota > Aquimarina)
The steps and any description are KEGG's general ones. This genome's genes are matched to them by orthology.
Only part of this genome's gene assignments is listed here.
Class: Metabolism > Amino acid metabolism

## Histidine biosynthesis, PRPP => histidine (module M00026, complete in this genome)
(1) 5-Phospho-alpha-D-ribose 1-diphosphate <=> 1-(5-Phospho-D-ribosyl)-ATP. 1-(5-Phospho-D-ribosyl)-ATP + Diphosphate <=> ATP + 5-Phospho-alpha-D-ribose 1-diphosphate (R01071, EC 2.4.2.17). Catalysed by ATP phosphoribosyltransferase: hisG (ACSTS3_05530).
(2) 1-(5-Phospho-D-ribosyl)-ATP => Phosphoribosyl-AMP. Reaction R04035.
(3) Phosphoribosyl-AMP => 5-(5-Phospho-D-ribosylaminoformimino)-1-(5-phosphoribosyl)-imidazole-4-carboxamide. Reaction R04037.
(4) 5-(5-Phospho-D-ribosylaminoformimino)-1-(5-phosphoribosyl)-imidazole-4-carboxamide => N-(5'-Phospho-D-1'-ribulosylformimino)-5-amino-1-(5''-phospho-D-ribosyl)-4-imidazolecarboxamide. Reaction R04640.
(5) N-(5'-Phospho-D-1'-ribulosylformimino)-5-amino-1-(5''-phospho-D-ribosyl)-4-imidazolecarboxamide => D-erythro-1-(Imidazol-4-yl)glycerol 3-phosphate. N-(5'-Phospho-D-1'-ribulosylformimino)-5-amino-1-(5''-phospho-D-ribosyl)-4-imidazolecarboxamide + L-Glutamine <=> D-erythro-1-(Imidazol-4-yl)glycerol 3-phosphate + 1-(5'-Phosphoribosyl)-5-amino-4-imidazolecarboxamide + L-Glutamate (R04558, EC 4.3.2.10). Catalysed by imidazole glycerol-phosphate synthase subunit HisH: hisH (ACSTS3_05555).
(6) D-erythro-1-(Imidazol-4-yl)glycerol 3-phosphate => 3-(Imidazol-4-yl)-2-oxopropyl phosphate. D-erythro-1-(Imidazol-4-yl)glycerol 3-phosphate <=> 3-(Imidazol-4-yl)-2-oxopropyl phosphate + H2O (R03457, EC 4.2.1.19). Catalysed by imidazoleglycerol-phosphate dehydratase / histidinol-phosphatase: hisB (ACSTS3_05545).
(7) 3-(Imidazol-4-yl)-2-oxopropyl phosphate <=> L-Histidinol phosphate. L-Histidinol phosphate + 2-Oxoglutarate <=> 3-(Imidazol-4-yl)-2-oxopropyl phosphate + L-Glutamate (R03243, EC 2.6.1.9). Catalysed by histidinol-phosphate aminotransferase: hisC (ACSTS3_05540).
(8) L-Histidinol phosphate => L-Histidinol. L-Histidinol phosphate + H2O <=> L-Histidinol + Orthophosphate (R03013, EC 3.1.3.15). Catalysed by imidazoleglycerol-phosphate dehydratase / histidinol-phosphatase: hisB.
(9) L-Histidinol => L-Histidinal. L-Histidinol + NAD+ <=> L-Histidinal + NADH + H+ (R03012, EC 1.1.1.23). Catalysed by histidinol dehydrogenase: hisD (ACSTS3_05535).
(10) L-Histidinal => L-Histidine. L-Histidinal + H2O + NAD+ <=> L-Histidine + NADH + H+ (R01163, EC 1.1.1.23). Catalysed by histidinol dehydrogenase: hisD.

## Further reactions
4-Imidazolone-5-propanoate => N-Formimino-L-glutamate. 4-Imidazolone-5-propanoate + H2O <=> N-Formimino-L-glutamate (R02288, EC 3.5.2.7). Catalysed by imidazolonepropionase: hutI (ACSTS3_07620).
N-Formimino-L-glutamate => N-Formyl-L-glutamate. N-Formimino-L-glutamate + H2O <=> N-Formyl-L-glutamate + Ammonia (R02286, EC 3.5.3.13). Catalysed by formimidoylglutamate deiminase: hutF (ACSTS3_07640).

## Modules complete in this genome
Histidine biosynthesis, PRPP => histidine (M00026)
